Carbohydrate-active enzymes of one genome, by CAZy family (locus or protein name [GenBank protein]).
Glycoside Hydrolases (GH) in 38 proteins; GlycosylTransferases (GT) in 29 proteins; Carbohydrate Esterases (CE) in 2 proteins; Auxiliary Activitys (AA) in 1 proteins; Carbohydrate-Binding Modules (CBM) in 13 proteins

GH1 (6): ABT40_03310 [AMO29025.1]; ABT40_01665 [AMO28733.1]; ABT40_11820 [AMO30558.1]; ABT40_10890 [AMO30390.1]; ABT40_10895 [AMO30391.1]; ABT40_13510 [AMO30864.1]
GH2 (1): ABT40_13370 [AMO30838.1]
GH13 (7): ABT40_00710 [AMO28552.1]; ABT40_00785 [AMO28567.1]; ABT40_00110 [AMO28446.1]; ABT40_00800 [AMO28570.1]; ABT40_01060 [AMO28620.1]; ABT40_12430 [AMO30667.1]; ABT40_00735 [AMO28557.1]
GH25 (3): ABT40_04340 [AMO29205.1]; ABT40_06650 [AMO30981.1]; ABT40_11050 [AMO30416.1]
GH25+CBM50 (1): ABT40_09355 [AMO30994.1]
GH32 (1): ABT40_00775 [AMO28565.1]
GH36 (2): ABT40_00765 [AMO28563.1]; ABT40_13380 [AMO30840.1]
GH42 (1): ABT40_13295 [AMO30823.1]
GH65 (3): ABT40_00745 [AMO28559.1]; ABT40_00125 [AMO28449.1]; ABT40_06510 [AMO29591.1]
GH73 (3): ABT40_12190 (fragment) [AMO31012.1]; ABT40_10355 [AMO30286.1]; ABT40_04255 [AMO29188.1]
GH78 (2): ABT40_13310 [AMO30826.1]; ABT40_13320 [AMO30828.1]
GH85+CBM32 (1): ABT40_00750 [AMO28560.1]
GH170 (2): ABT40_10850 [AMO30382.1]; ABT40_13505 [AMO30863.1]
GHnc (1): ABT40_09395 [AMO30110.1]
GT2 (9): ABT40_06895 [AMO29662.1]; ABT40_07985 [AMO29868.1]; ABT40_10625 [AMO30338.1]; ABT40_06635 [AMO29612.1]; ABT40_05660 [AMO29433.1]; ABT40_10915 [AMO30395.1]; ABT40_13590 [AMO31026.1]; ABT40_07865 [AMO29847.1]; ABT40_05240 [AMO29354.1]
GT4 (11): ABT40_08000 [AMO29871.1]; ABT40_01090 [AMO28626.1]; ABT40_04840 [AMO29283.1]; ABT40_04845 [AMO29284.1]; ABT40_04625 [AMO29260.1]; ABT40_11170 [AMO30436.1]; ABT40_09785 [AMO30179.1]; ABT40_07995 [AMO29870.1]; ABT40_10405 [AMO31002.1]; ABT40_11165 [AMO30435.1]; ABT40_04620 [AMO29259.1]
GT5 (1): ABT40_00100 [AMO28444.1]
GT26 (1): ABT40_02150 [AMO28814.1]
GT28 (1): ABT40_08375 [AMO29942.1]
GT35 (1): ABT40_00105 [AMO28445.1]
GT51 (2): ABT40_05180 [AMO29342.1]; ABT40_06600 [AMO29605.1]
GT119 (3): ABT40_08150 [AMO29900.1]; ABT40_09165 [AMO30068.1]; ABT40_07890 [AMO29851.1]
CE4 (1): ABT40_13580 [AMO30875.1]
CE9 (1): ABT40_02140 [AMO28812.1]
AA10 (1): ABT40_06390 [AMO29568.1]
CBM34+GH13 (1): ABT40_10805 [AMO30373.1]
CBM48+GH13 (1): ABT40_00085 [AMO30923.1]
CBM50 (6): ABT40_01270 [AMO28657.1]; ABT40_11180 [AMO30438.1]; ABT40_11175 [AMO30437.1]; ABT40_01280 [AMO28659.1]; ABT40_13120 [AMO30791.1]; ABT40_07125 [AMO29705.1]
CBM50+CBM50 (1): ABT40_08245 [AMO29917.1]
CBM50+GHnc (2): ABT40_11835 [AMO30561.1]; ABT40_11840 [AMO30562.1]

Together, these records describe Lactiplantibacillus plantarum Zhang-LL.